One subsystem of EMBL GEMs Actinoalloteichus cyanogriseus NRRL B 2194, a genome-scale metabolic model of Actinoalloteichus cyanogriseus NRRL B 2194: 7 reactions and 4 genes.
The model file names no subsystems; reactions are grouped by the subsystem or pathway that their identifiers have in BiGG, VMH, KEGG or MetaCyc, so a group may be only a fragment of its pathway.

- H+ + NADH + O2 + Benzoate → NAD+ + Cis-1,2-Dihydroxycyclohexa-3,5-diene-1-carboxylate in the cytosol. Benzoate 1,2-dioxygenase (EC 1.14.12.10), no gene assigned.
- NAD+ + Cis-1,2-Dihydroxycyclohexa-3,5-diene-1-carboxylate → CO2 + NADH + Catechol in the cytosol. 1,2-dihydrodihydroxybenzoate dehydrogenase (EC 1.3.1.25), encoded by WP_026419728.1 or WP_030106093.1.
- O2 + Catechol → 2 H+ + Cis,cis-Muconate in the cytosol. Catechol 1,2-dioxygenase; (EC 1.13.11.1), no gene assigned.
- H+ + Cis,cis-Muconate ⇌ Mucolactone in the cytosol. Muconate cycloisomerase (EC 5.5.1.1), no gene assigned.
- Mucolactone ⇌ 5-Oxo-4,5-dihydrofuran-2-acetate in the cytosol. Mucolactone isomerase (EC 5.3.3.4), no gene assigned.
- H2O + 5-Oxo-4,5-dihydrofuran-2-acetate → H+ + 3-Oxoadipate in the cytosol. 3-oxoadipate enol-lactone hydrolase (EC 3.1.1.24), encoded by WP_030104106.1 or WP_030227211.1.
- Succinyl-CoA + 3-Oxoadipate → 3-Oxoadipyl-CoA + Succinate in the cytosol. 3-oxoadipate CoA-transferase (EC 2.8.3.6), no gene assigned.

Subsystem: Aromatic Compounds Degradation, B Ketoadipate pathway